Organism: Brevibacterium marinum. Proteins placed by automatic annotation (unreviewed entries).

Sub-pathway: UMP from uracil
Step 1 of 1: uracil phosphoribosyltransferase (EC 2.4.2.9). Genes: upp (BKA07_003564, A0A846RXI2)
  UMP + diphosphate = 5-phospho-alpha-D-ribose 1-diphosphate + uracil [RHEA:13017]

Sub-pathway: UMP from uridine
Step 1 of 1: uridine/cytidine kinase (EC 2.7.1.48). Genes: BKA07_003580 (A0A846S471)
  uridine + ATP = UMP + ADP + H(+) [RHEA:16825]
  cytidine + ATP = CMP + ADP + H(+) [RHEA:24674]

Pathway: UMP biosynthesis via salvage pathway (pyrimidine metabolism) in Brevibacterium marinum.
